Coenzyme F420 biosynthesis in Streptomyces antioxidans

Class: Cofactor biosynthesis. Proteins placed by automatic annotation (unreviewed entries).

Member: 2-phospho-L-lactate transferase (EC 2.7.8.28). Genes: fbiA (VT50_0205925, A0A1V4DA71)
  enolpyruvoyl-2-diphospho-5'-guanosine + 7,8-didemethyl-8-hydroxy-5-deazariboflavin = dehydro coenzyme F420-0 + GMP + H(+) [RHEA:27510]
Member: phosphoenolpyruvate guanylyltransferase (EC 2.7.7.105). Genes: fbiD (VT50_0230685, A0A1V4CX51)
  phosphoenolpyruvate + GTP + H(+) = enolpyruvoyl-2-diphospho-5'-guanosine + diphosphate [RHEA:30519]
Member: coenzyme F420-1:gamma-L-glutamate ligase (EC 6.3.2.34); coenzyme F420-0:L-glutamate ligase (EC 6.3.2.31); dehydro coenzyme F420 reductase (EC 1.3.8.17). Genes: fbiB (VT50_0205920, A0A1V4DAE9)
  oxidized coenzyme F420-1 + GTP + L-glutamate = oxidized coenzyme F420-2 + GDP + phosphate + H(+) [RHEA:30523]
  oxidized coenzyme F420-0 + GTP + L-glutamate = oxidized coenzyme F420-1 + GDP + phosphate + H(+) [RHEA:30555]
  oxidized coenzyme F420-0 + FMN + H(+) = dehydro coenzyme F420-0 + FMNH2 [RHEA:60360]
